# RNA biosynthesis > transcriptional regulation > transcription factor (AS2/LOB)

Organism: Beta vulgaris subsp. vulgaris
Source: MapMan bin assignment (MapMan store resource 534)

Genes assigned to this bin (23):
- bv1_019320_yckc
- bv1_019330_aagp
- bv2_023440_jgxq
- bv2_025310_ihqm
- bv2_026860_cint
- bv2_029900_mzjw
- bv2_036550_qhra
- bv4_074460_punp
- bv5_109750_gffr
- bv5_115440_dggo
- bv5_117760_jceh
- bv5_120850_ukak
- bv5_120860_cowf
- bv6_127990_rmjs
- bv6_134530_gphk
- bv7_170650_csxj
- bv7_175180_gnfm
- bv7_175670_mgyp
- bv7_177580_nrxi
- bv8_194110_xjnu
- bv9_225500_xmmp
- bv_006550_ktwy
- bv_016000_frag

Identifier: 15.5.24
Parent bin: RNA biosynthesis > transcriptional regulation
